A KEGG organism pathway
Organism: Lagenorhynchus albirostris (white-beaked dolphin) (Eukaryotes > Animals > Mammals > Artiodactyla)
Projected from a reference pathway through KEGG orthologs, so not all of it need apply to this organism.

## Interactions and regulation (reference wiring, genes placed by orthology)
Dopamine activates DRD1.
Amfetamine (INN) inhibits MAOB/132513658 [MAO].
PRKCA/PRKCB/PRKCG activates SLC6A3.
SLC6A3 binds STX1A.
L-Glutamate activates GRIN1 group (GRIN1, GRIN2A, GRIN2B, GRIN2C, GRIN2D, GRIN3A, GRIN3B) and GRIA1 group (GRIA1, GRIA2, GRIA3, GRIA4).
Calcium cation binds CALM3 group (CALM3, CALML6, CALM2, CALM1, 132525873 [CALM], 132527838 [CALM], 132528763 [CALM]).
CALM3 group activates CAMK2G group (CAMK2G, CAMK2A, CAMK2D, CAMK2B, CAMK4).
CAMK2G group activates CREB1 group (CREB1, ATF2, ATF4, CREB3L4, CREB3L3, CREB3, CREB3L2, CREB3L1, CREB5, ATF6B).
CREB1 group induces expression of PDYN, ARC and FOS.
Amfetamine (INN) activates TH.
Amfetamine (INN) activates CAMK2A group (CAMK2G, CAMK2A, CAMK2D, CAMK2B).
CAMK2A group activates SLC6A3.
DRD1 activates GNAS/132505630 [GNAS].
GNAS/132505630 [GNAS] activates ADCY5.
ADCY5 activates 3',5'-Cyclic AMP.
3',5'-Cyclic AMP activates PRKACB/PRKACA.
PRKACB/PRKACA activates GRIA1 group, GRIN1 group and CACNA1C/CACNA1D by phosphorylation.
PPP1R1B inhibits PPP1CC/PPP1CA/PPP1CB.
PPP1CC/PPP1CA/PPP1CB inhibits CREB1 group by dephosphorylation.
CALM3 group activates PPP3CB group (PPP3CB, PPP3CA, PPP3CC, PPP3R2, PPP3R1).
CREB1 group induces expression of FOSB.
FOSB binds JUN, SIRT1 and HDAC1/HDAC2/132518018 [HDAC1_2].
FOSB represses expression of FOS.
SIRT1 represses expression of FOS.
HDAC1/HDAC2/132518018 [HDAC1_2] represses expression of FOS.

## Genes
MAOB (132513588): monoamine oxidase [K00274; EC 1.4.3.4]
132513658: monoamine oxidase [K00274; EC 1.4.3.4]
TH (132526580): tyrosine 3-monooxygenase [K00501; EC 1.14.16.2]
DDC (132524912): aromatic-L-amino-acid/L-tryptophan decarboxylase [K01593; EC 4.1.1.28, 4.1.1.105]
CALM3 (132509451): (RefSeq) calmodulin-3 [K02183]
CALML6 (132515323): (RefSeq) calmodulin-like protein 6 isoform X1 [K02183]
132525873: calmodulin-like [K02183]
132527838: calmodulin-1-like [K02183]
132528763: LOW QUALITY PROTEIN: calmodulin-like protein 3 [K02183]
CALM2 (132531173): (RefSeq) calmodulin-2 [K02183]
CALM1 (132532279): (RefSeq) calmodulin-1 [K02183]
PRKCA (132511773): classical protein kinase C alpha type [K02677; EC 2.7.11.13]
DRD1 (132518600): dopamine receptor D1 [K04144]
PRKACB (132514668): protein kinase A [K04345; EC 2.7.11.11]
PRKACA (132517583): protein kinase A [K04345; EC 2.7.11.11]
PPP3CB (132506700): (RefSeq) serine/threonine-protein phosphatase 2B catalytic subunit beta isoform isoform X1 [K04348; EC 3.1.3.16]
PPP3CA (132519669): (RefSeq) protein phosphatase 3 catalytic subunit alpha isoform X1 [K04348; EC 3.1.3.16]
PPP3CC (132523855): (RefSeq) serine/threonine-protein phosphatase 2B catalytic subunit gamma isoform isoform X1 [K04348; EC 3.1.3.16]
ATF4 (132529576): cyclic AMP-dependent transcription factor ATF-4 [K04374]
FOS (132511387): proto-oncogene protein c-fos [K04379]
JUN (132514741): transcription factor AP-1 [K04448]
ATF2 (132522285): cyclic AMP-dependent transcription factor ATF-2 [K04450]
CAMK2G (132507250): calcium/calmodulin-dependent protein kinase (CaM kinase) II [K04515; EC 2.7.11.17]
CAMK2A (132517212): calcium/calmodulin-dependent protein kinase (CaM kinase) II [K04515; EC 2.7.11.17]
CAMK2D (132519993): calcium/calmodulin-dependent protein kinase (CaM kinase) II [K04515; EC 2.7.11.17]
CAMK2B (132524869): calcium/calmodulin-dependent protein kinase (CaM kinase) II [K04515; EC 2.7.11.17]
STX1A (132505156): syntaxin 1A [K04560]
132505630: guanine nucleotide-binding protein G(s) subunit alpha [K04632]
GNAS (132506025): guanine nucleotide-binding protein G(s) subunit alpha [K04632]
CACNA1C (132528583): voltage-dependent calcium channel L type alpha-1C [K04850]
CACNA1D (132526913): voltage-dependent calcium channel L type alpha-1D [K04851]
SLC6A3 (132517951): solute carrier family 6 (neurotransmitter transporter, dopamine) member 3 [K05036]
GRIA1 (132518535): glutamate receptor 1 [K05197]
GRIA2 (132519158): glutamate receptor 2 [K05198]
GRIA3 (132513563): glutamate receptor 3 [K05199]
GRIA4 (132525377): glutamate receptor 4 [K05200]
GRIN1 (132522706): glutamate receptor ionotropic, NMDA 1 [K05208]
GRIN2A (132505018): glutamate receptor ionotropic, NMDA 2A [K05209]
GRIN2B (132529124): glutamate receptor ionotropic, NMDA 2B [K05210]
GRIN2C (132511689): glutamate receptor ionotropic, NMDA 2C [K05211]
GRIN2D (132509979): glutamate receptor ionotropic, NMDA 2D [K05212]
GRIN3A (132522817): glutamate receptor ionotropic, NMDA 3A [K05213]
GRIN3B (132517845): glutamate receptor ionotropic, NMDA 3B [K05214]
CAMK4 (132518175): calcium/calmodulin-dependent protein kinase IV [K05869; EC 2.7.11.17]
CREB1 (132522135): cyclic AMP-responsive element-binding protein 1 [K05870]
HDAC1 (132514996): histone deacetylase 1/2 [K06067; EC 3.5.1.98]
132518018: histone deacetylase 1/2 [K06067; EC 3.5.1.98]
HDAC2 (132530607): histone deacetylase 1/2 [K06067; EC 3.5.1.98]
PPP3R2 (132523081): (RefSeq) LOW QUALITY PROTEIN: calcineurin subunit B type 2 [K06268]
PPP3R1 (132531951): (RefSeq) calcineurin subunit B type 1 [K06268]
PPP1CC (132504045): (RefSeq) serine/threonine-protein phosphatase PP1-gamma catalytic subunit isoform X1 [K06269; EC 3.1.3.16]
PPP1CA (132525575): (RefSeq) serine/threonine-protein phosphatase PP1-alpha catalytic subunit [K06269; EC 3.1.3.16]
PPP1CB (132531345): (RefSeq) serine/threonine-protein phosphatase PP1-beta catalytic subunit [K06269; EC 3.1.3.16]
ADCY5 (132521144): adenylate cyclase 5 [K08045; EC 4.6.1.1]
SLC18A2 (132506783): MFS transporter, DHA1 family, solute carrier family 18 (vesicular amine transporter), member A1/2 [K08155]
SLC18A1 (132523832): MFS transporter, DHA1 family, solute carrier family 18 (vesicular amine transporter), member A1/2 [K08155]
FOSB (132509384): protein FosB [K09029]
CREB5 (132524672): cyclic AMP-responsive element-binding protein 5 [K09047]
CREB3L4 (132513521): cyclic AMP-responsive element-binding protein 3 [K09048]
CREB3L3 (132517751): cyclic AMP-responsive element-binding protein 3 [K09048]
CREB3 (132523542): cyclic AMP-responsive element-binding protein 3 [K09048]
CREB3L2 (132524536): cyclic AMP-responsive element-binding protein 3 [K09048]
CREB3L1 (132525177): cyclic AMP-responsive element-binding protein 3 [K09048]
ATF6B (132527454): cyclic AMP-dependent transcription factor ATF-6 beta [K09049]
SIRT1 (132507386): NAD-dependent protein deacetylase sirtuin 1 [K11411; EC 2.3.1.286]
PPP1R1B (132510917): (RefSeq) protein phosphatase 1 regulatory subunit 1B isoform X1 [K15494]
PDYN (132505851): proenkephalin B (prodynorphin) [K15840]
ARC (132508024): activity-regulated cytoskeleton-associated protein [K15867]
PRKCB (132504690): classical protein kinase C beta type [K19662; EC 2.7.11.13]
PRKCG (132509757): classical protein kinase C gamma type [K19663; EC 2.7.11.13]

The pathway described above: Amphetamine addiction - Lagenorhynchus albirostris (white-beaked dolphin)
KEGG pathway lalb05031
Class: Human Diseases > Substance dependence

Amphetamine is a psychostimulant drug that exerts persistent addictive effects. Most addictive drugs increase extracellular concentrations of dopamine (DA) in nucleus accumbens (NAc) and medial prefrontal cortex (mPFC), projection areas of mesocorticolimbic DA neurons and key components of the "brain reward circuit". Amphetamine achieves this elevation in extracellular levels of DA by promoting efflux from synaptic terminals. Acute administration of amphetamine induces phosphorylation of cAMP response element-binding protein (CREB) and expression of a number of immediate early genes (IEGs), such as c-fos. The IEGs is likely to initiate downstream molecular events, which may have important roles in the induction and maintenance of addictive states. Chronic exposure to amphetamine induces a unique transcription factor delta FosB, which plays an essential role in long-term adaptive changes in the brain.
